DTDP-L-rhamnose biosynthesis in Legionella longbeachae NSW150

Class: Carbohydrate biosynthesis. Proteins placed by automatic annotation (unreviewed entries).

Member: dTDP-4-dehydrorhamnose reductase (EC 1.1.1.133). Genes: LLO_0235 (D3HNV0)
  dTDP-beta-L-rhamnose + NADP(+) = dTDP-4-dehydro-beta-L-rhamnose + NADPH + H(+) [RHEA:21796]
